# Redox homeostasis > thiol-based redox regulation > thioredoxin reductase activities

Organism: Lotus japonicus
Source: MapMan bin assignment (PLAZA 5.0)

Redox homeostasis > thiol-based redox regulation > thioredoxin reductase activities > NADPH-dependent thioredoxin reductase (3):
- Lj5g0024774
- Lj2g0020776
- LjContig00247g0007286

Redox homeostasis > thiol-based redox regulation > thioredoxin reductase activities > ferredoxin-dependent thioredoxin reductase (FTR) complex (2):
Lj2g0024232 Lj2g0002318

Identifier: 10.4.1
Parent bin: Redox homeostasis > thiol-based redox regulation
Child terms with annotated genes: Redox homeostasis > thiol-based redox regulation > thioredoxin reductase activities > NADPH-dependent thioredoxin reductase (3); Redox homeostasis > thiol-based redox regulation > thioredoxin reductase activities > ferredoxin-dependent thioredoxin reductase (FTR) complex (2)
